MapMan bin: Cytoskeleton organisation > plastid movement > actin stability factor (PMI1)
Species: Vaccinium macrocarpon
Database: MapMan bin assignment (PLAZA 5.0)
Identifier: 20.5.4
Parent bin: Cytoskeleton organisation > plastid movement

Genes assigned to this bin (1):
- vmacro04423
